Homologous recombination - Ochrobactrum quorumnocens
KEGG pathway och03440
Organism: Ochrobactrum quorumnocens (Prokaryotes > Bacteria > Alphaproteobacteria > Ochrobactrum)
Projected from a reference pathway through KEGG orthologs, so not all of it need apply to this organism.
Class: Genetic Information Processing > Replication and repair

Genes
  recJ (CES85_1410): single-stranded-DNA-specific exonuclease RecJ [K07462; EC 3.1.-.-]
  ssb4 (CES85_1237): single-stranded DNA-binding protein [K03111]
  recF (CES85_0003): DNA replication and repair RecF family protein [K03629]
  recO (CES85_0699): DNA repair protein RecO [K03584]
  recR (CES85_0021): recombination protein RecR [K06187]
  recA (CES85_1344): protein RecA [K03553]
  polA (CES85_0138): DNA polymerase I [K02335; EC 2.7.7.7]
  ruvA (CES85_2082): holliday junction DNA helicase RuvA [K03550]
  ruvB (CES85_2081): holliday junction DNA helicase RuvB [K03551; EC 5.6.2.4]
  ruvC (CES85_2084): crossover junction endodeoxyribonuclease RuvC [K01159; EC 3.1.21.10]
  recG (CES85_3960): ATP-dependent DNA helicase RecG [K03655; EC 5.6.2.4]
  CES85_0883: DNA polymerase III, alpha subunit subfamily [K02337; EC 2.7.7.7]
  CES85_1039: DNA polymerase III, beta subunit [K02338; EC 2.7.7.7]
  CES85_0002: DNA polymerase III, beta subunit [K02338; EC 2.7.7.7]
  dnaX (CES85_0019): DNA polymerase III, subunit gamma and tau [K02343; EC 2.7.7.7]
  holA (CES85_2573): DNA polymerase III, delta subunit [K02340; EC 2.7.7.7]
  CES85_1111: DNA polymerase III, delta subunit [K02341; EC 2.7.7.7]
  dnaQ (CES85_2591): DNA polymerase III, epsilon subunit [K02342; EC 2.7.7.7]
  CES85_5214: exonuclease family protein [K02342; EC 2.7.7.7]
  CES85_4176: exonuclease, DNA polymerase III, epsilon subunit family domain protein [K02342; EC 2.7.7.7]
  CES85_4345: exonuclease family protein [K02342; EC 2.7.7.7]
  CES85_0725: DNA polymerase III chi subunit, HolC family protein [K02339; EC 2.7.7.7]
  priA (CES85_2190): primosomal protein N' [K04066; EC 5.6.2.4]
